Amino acid metabolism > aspartate group amino acid biosynthesis > aspartate-derived amino acids > methionine > transsulfuration pathway > cystathionine gamma-synthase
Zea mays, MapMan bin assignment (MapMan store resource 537)

Identifier: 4.2.2.6.1.1
Parent bin: Amino acid metabolism > aspartate group amino acid biosynthesis > aspartate-derived amino acids > methionine > transsulfuration pathway

Genes assigned to this bin (4):
LOC100191523, LOC103645417, LOC541650, Zm00001d033030
